(R)-pantothenate biosynthesis in Pseudooceanicola nitratireducens

Class: Cofactor biosynthesis. Proteins placed by automatic annotation (unreviewed entries).

Sub-pathway: (R)-pantoate from 3-methyl-2-oxobutanoate
Step 1 of 2: 3-methyl-2-oxobutanoate hydroxymethyltransferase (EC 2.1.2.11). Genes: panB (SAMN05421762_3451, A0A1I1Q1T4)
  (6R)-5,10-methylene-5,6,7,8-tetrahydrofolate + 3-methyl-2-oxobutanoate + H2O = 2-dehydropantoate + (6S)-5,6,7,8-tetrahydrofolate [RHEA:11824]
Step 2 of 2: 2-dehydropantoate 2-reductase (EC 1.1.1.169). Genes: SAMN05421762_1707 (A0A1I1KZX3)
  (R)-pantoate + NADP(+) = 2-dehydropantoate + NADPH + H(+) [RHEA:16233]

Sub-pathway: (R)-pantothenate from (R)-pantoate and beta-alanine
Step 1 of 1: pantoate--beta-alanine ligase (AMP-forming) (EC 6.3.2.1). Genes: panC (SAMN05421762_3452, A0A1I1Q221)
  (R)-pantoate + beta-alanine + ATP = (R)-pantothenate + AMP + diphosphate + H(+) [RHEA:10912]
